Organism: Brachionus calyciflorus. Proteins placed by automatic annotation (unreviewed entries).

Other members. Genes: OXX778_LOCUS1318 (A0A813M2D7)

Pathway: 5-phospho-alpha-D-ribose 1-diphosphate biosynthesis (metabolic intermediate biosynthesis) in Brachionus calyciflorus.
